Pathway: Alanine, aspartate and glutamate metabolism - Fulvivirga maritima
KEGG pathway fmm00250
Organism: Fulvivirga maritima (Prokaryotes > Bacteria > Bacteroidota > Fulvivirga)
Projected from a reference pathway through KEGG orthologs, so not all of it need apply to this organism.
Class: Metabolism > Amino acid metabolism

[Reactions]
Succinate semialdehyde => Succinate. Succinate semialdehyde + NAD+ + H2O <=> Succinate + NADH + H+ (R00713, EC 1.2.1.16). Catalysed by succinate-semialdehyde dehydrogenase / glutarate-semialdehyde dehydrogenase: LVD15_24420, LVD15_24715.
Succinate semialdehyde => Succinate. Succinate semialdehyde + NADP+ + H2O <=> Succinate + NADPH + H+ (R00714, EC 1.2.1.16, 1.2.1.79). Catalysed by succinate-semialdehyde dehydrogenase / glutarate-semialdehyde dehydrogenase: LVD15_24420, LVD15_24715.
L-Glutamate <=> Ammonia + 2-Oxoglutarate. L-Glutamate + NAD+ + H2O <=> 2-Oxoglutarate + Ammonia + NADH + H+ (R00243, EC 1.4.1.3). Catalysed by glutamate dehydrogenase (NAD(P)+): LVD15_05980.
L-Glutamate <=> Ammonia + 2-Oxoglutarate. L-Glutamate + NADP+ + H2O <=> 2-Oxoglutarate + Ammonia + NADPH + H+ (R00248, EC 1.4.1.13, 1.4.1.3, 1.4.1.4). Catalysed by glutamate dehydrogenase (NAD(P)+): LVD15_05980; glutamate dehydrogenase (NADP+): gdhA (LVD15_08370); glutamate synthase (NADPH) large chain: gltB (LVD15_09390); glutamate synthase (NADPH) small chain: LVD15_09385.
L-Glutamine + 2-Oxoglutarate => L-Glutamate. 2 L-Glutamate + NADP+ <=> L-Glutamine + 2-Oxoglutarate + NADPH + H+ (R00114, EC 1.4.1.13). Catalysed by glutamate synthase (NADPH) large chain: gltB; glutamate synthase (NADPH) small chain: LVD15_09385.
L-Glutamate => L-Glutamine. ATP + L-Glutamate + Ammonia <=> ADP + Orthophosphate + L-Glutamine (R00253, EC 6.3.1.2). Catalysed by glutamine synthetase: LVD15_00970, LVD15_12560.
L-Glutamine => Ammonia + L-Glutamate. L-Glutamine + H2O <=> L-Glutamate + Ammonia (R00256, EC 3.5.1.2, 6.3.5.5). Catalysed by glutaminase: LVD15_11440; carbamoyl-phosphate synthase large subunit: carB (LVD15_05225); carbamoyl-phosphate synthase small subunit: carA (LVD15_10840).
L-Glutamine => Carbamoyl phosphate. 2 ATP + L-Glutamine + HCO3- + H2O <=> 2 ADP + Orthophosphate + L-Glutamate + Carbamoyl phosphate (R00575, EC 6.3.5.5). Catalysed by carbamoyl-phosphate synthase large subunit: carB; carbamoyl-phosphate synthase small subunit: carA.
2-Oxoglutaramate => 2-Oxoglutarate. 2-Oxoglutaramate + H2O <=> 2-Oxoglutarate + Ammonia (R00269, EC 3.5.1.3). Catalysed by omega-amidase: LVD15_09250.
L-Glutamine => D-Glucosamine 6-phosphate. L-Glutamine + D-Fructose 6-phosphate <=> L-Glutamate + D-Glucosamine 6-phosphate (R00768, EC 2.6.1.16). Catalysed by glutamine---fructose-6-phosphate transaminase (isomerizing): glmS (LVD15_05325).
L-Glutamine => 5-Phosphoribosylamine. 5-Phosphoribosylamine + Diphosphate + L-Glutamate <=> L-Glutamine + 5-Phospho-alpha-D-ribose 1-diphosphate + H2O (R01072, EC 2.4.2.14). Catalysed by amidophosphoribosyltransferase: LVD15_24915.
(S)-1-Pyrroline-5-carboxylate <=> L-Glutamate. (S)-1-Pyrroline-5-carboxylate + NAD+ + 2 H2O <=> L-Glutamate + NADH + H+ (R00707, EC 1.2.1.88). Catalysed by 1-pyrroline-5-carboxylate dehydrogenase: pruA (LVD15_04390).
(S)-1-Pyrroline-5-carboxylate <=> L-Glutamate. (S)-1-Pyrroline-5-carboxylate + NADP+ + 2 H2O <=> L-Glutamate + NADPH + H+ (R00708, EC 1.2.1.88). Catalysed by 1-pyrroline-5-carboxylate dehydrogenase: pruA.
Pyruvate => L-Alanine. L-Alanine + NAD+ + H2O <=> Pyruvate + Ammonia + NADH + H+ (R00396, EC 1.4.1.1). Catalysed by alanine dehydrogenase: LVD15_02120, ald (LVD15_14750).
2-Oxosuccinamate => Oxaloacetate. 2-Oxosuccinamate + H2O <=> Oxaloacetate + Ammonia (R00348, EC 3.5.1.3). Catalysed by omega-amidase: LVD15_09250.
L-Aspartate <=> Oxaloacetate. L-Aspartate + 2-Oxoglutarate <=> Oxaloacetate + L-Glutamate (R00355, EC 2.6.1.1). Catalysed by aspartate aminotransferase: LVD15_10390.
L-Aspartate => Oxaloacetate. L-Aspartate + H2O + Oxygen <=> Oxaloacetate + Ammonia + Hydrogen peroxide (R00357, EC 1.4.3.16). Catalysed by L-aspartate oxidase: nadB (LVD15_03590).
L-Asparagine => L-Aspartate. L-Asparagine + H2O <=> L-Aspartate + Ammonia (R00485, EC 3.5.1.1). Catalysed by L-asparaginase: LVD15_14700; L-asparaginase / beta-aspartyl-peptidase: LVD15_04075, LVD15_07105.
L-Aspartate <=> D-Aspartate (R00491, EC 5.1.1.13). Catalysed by aspartate racemase: LVD15_15200.
L-Aspartate => N6-(1,2-Dicarboxyethyl)-AMP. GTP + IMP + L-Aspartate <=> GDP + Orthophosphate + N6-(1,2-Dicarboxyethyl)-AMP (R01135, EC 6.3.4.4). Catalysed by adenylosuccinate synthase: LVD15_01135, LVD15_07810.
N6-(1,2-Dicarboxyethyl)-AMP => Fumarate. N6-(1,2-Dicarboxyethyl)-AMP <=> Fumarate + AMP (R01083, EC 4.3.2.2). Catalysed by adenylosuccinate lyase: purB (LVD15_14405).
L-Aspartate => N-Carbamoyl-L-aspartate. Carbamoyl phosphate + L-Aspartate <=> Orthophosphate + N-Carbamoyl-L-aspartate (R01397, EC 2.1.3.2). Catalysed by aspartate carbamoyltransferase catalytic subunit: LVD15_16005.
L-Aspartate => N-(L-Arginino)succinate. ATP + L-Citrulline + L-Aspartate <=> AMP + Diphosphate + N-(L-Arginino)succinate (R01954, EC 6.3.4.5). Catalysed by argininosuccinate synthase: argG (LVD15_14560).
N-(L-Arginino)succinate => Fumarate. N-(L-Arginino)succinate <=> Fumarate + L-Arginine (R01086, EC 4.3.2.1). Catalysed by argininosuccinate lyase: argH (LVD15_14525).
